Organism: Tarenaya hassleriana
Source: MapMan bin assignment (PLAZA 5.0)

Genes assigned to this bin (1):
- THA.LOC104817761

MapMan bin: External stimuli response > pathogen > defense mechanisms > systemic acquired resistance (SAR) > regulatory protein (NPR1)
Identifier: 26.9.3.1.1
Parent bin: External stimuli response > pathogen > defense mechanisms > systemic acquired resistance (SAR)
